Pathway: O-Antigen nucleotide sugar biosynthesis - Microlunatus sp. Gsoil 973
KEGG pathway micg00541
Organism: Microlunatus sp. Gsoil 973 (Prokaryotes > Bacteria > Actinomycetota > Microlunatus)
Derived from the reference map by orthology, which does not show that the pathway is active here.
Class: Metabolism > Glycan biosynthesis and metabolism

## dTDP-L-Rha biosynthesis, Glc-1P => dTDP-L-Rha (module M00793, complete in this genome)
Step 1: D-Glucose 1-phosphate => dTDP-glucose. dTTP + D-Glucose 1-phosphate <=> Diphosphate + dTDP-glucose (R02328, EC 2.7.7.24). Catalysed by glucose-1-phosphate thymidylyltransferase: rfbA (GJV80_20905).
Step 2: dTDP-glucose => dTDP-4-oxo-6-deoxy-D-glucose. dTDP-glucose <=> dTDP-4-oxo-6-deoxy-D-glucose + H2O (R06513, EC 4.2.1.46). Catalysed by dTDP-glucose 4,6-dehydratase: rfbB (GJV80_20910).
Step 3: dTDP-4-oxo-6-deoxy-D-glucose <=> dTDP-4-dehydro-beta-L-rhamnose (R06514, EC 5.1.3.13). Catalysed by dTDP-4-dehydrorhamnose 3,5-epimerase/reductase: GJV80_20915.
Step 4: dTDP-4-dehydro-beta-L-rhamnose => dTDP-L-rhamnose. dTDP-L-rhamnose + NADP+ <=> dTDP-4-dehydro-beta-L-rhamnose + NADPH + H+ (R02777, EC 1.1.1.133). Catalysed by dTDP-4-dehydrorhamnose 3,5-epimerase/reductase: GJV80_20915.

## UDP-L-FucNAc biosynthesis, UDP-GlcNAc => UDP-L-FucNAc (module M00923, complete in this genome)
Step 1: UDP-N-acetyl-alpha-D-glucosamine => UDP-2-acetamido-2,6-dideoxy-beta-L-arabino-hexos-4-ulose. UDP-N-acetyl-alpha-D-glucosamine <=> UDP-2-acetamido-2,6-dideoxy-beta-L-arabino-hexos-4-ulose + H2O (R09697, EC 4.2.1.115). Catalysed by UDP-N-acetylglucosamine 4,6-dehydratase: GJV80_08195.
Step 2: UDP-2-acetamido-2,6-dideoxy-beta-L-arabino-hexos-4-ulose <=> UDP-2-acetamido-2,6-dideoxy-beta-L-lyxo-4-hexulose (R12553, EC 1.1.1.367). Catalysed by UDP-2-acetamido-2,6-beta-L-arabino-hexul-4-ose reductase: GJV80_08200.
Step 3: UDP-2-acetamido-2,6-dideoxy-beta-L-lyxo-4-hexulose => UDP-2-acetamido-2,6-dideoxy-beta-L-talose. UDP-2-acetamido-2,6-dideoxy-beta-L-lyxo-4-hexulose + NADPH + H+ <=> UDP-2-acetamido-2,6-dideoxy-beta-L-talose + NADP+ (R12552, EC 1.1.1.367). Catalysed by UDP-2-acetamido-2,6-beta-L-arabino-hexul-4-ose reductase: GJV80_08200.
Step 4: UDP-2-acetamido-2,6-dideoxy-beta-L-talose <=> UDP-N-acetyl-beta-L-fucosamine (R10676, EC 5.1.3.28). Catalysed by UDP-N-acetyl-L-fucosamine synthase: GJV80_08205.

## Further reactions
UDP-glucose => UDP-glucuronate. UDP-glucose + H2O + 2 NAD+ <=> UDP-glucuronate + 2 NADH + 2 H+ (R00286, EC 1.1.1.22). Catalysed by UDPglucose 6-dehydrogenase: GJV80_15000, GJV80_22665.
D-Mannose 1-phosphate <=> GDP-mannose. GTP + D-Mannose 1-phosphate <=> Diphosphate + GDP-mannose (R00885, EC 2.7.7.13). Catalysed by mannose-1-phosphate guanylyltransferase: GJV80_00170.
D-Glucose 1-phosphate <=> UDP-glucose. UTP + D-Glucose 1-phosphate <=> Diphosphate + UDP-glucose (R00289, EC 2.7.7.9). Catalysed by UTP--glucose-1-phosphate uridylyltransferase: GJV80_13285.
N-Acetyl-alpha-D-glucosamine 1-phosphate => UDP-N-acetyl-alpha-D-glucosamine. UTP + N-Acetyl-alpha-D-glucosamine 1-phosphate <=> Diphosphate + UDP-N-acetyl-alpha-D-glucosamine (R00416, EC 2.7.7.23). Catalysed by bifunctional UDP-N-acetylglucosamine pyrophosphorylase / glucosamine-1-phosphate N-acetyltransferase: glmU (GJV80_12865).

## Modules complete in this genome
dTDP-L-Rha biosynthesis, Glc-1P => dTDP-L-Rha (M00793)
UDP-L-FucNAc biosynthesis, UDP-GlcNAc => UDP-L-FucNAc (M00923)
